Peptidoglycan recycling in Bradyrhizobium rifense

Class: Cell wall biogenesis. Proteins placed by automatic annotation (unreviewed entries).

Member: anhydro-N-acetylmuramic acid kinase (EC 2.7.1.170). Genes: anmK (FXB40_01615, A0A5D3L183)
  1,6-anhydro-N-acetyl-beta-muramate + ATP + H2O = N-acetyl-D-muramate 6-phosphate + ADP + H(+) [RHEA:24952]
